D-Alanine metabolism in Bradyrhizobium sp. S23321
Subsystem of Path2Models BMID000000141556, a genome-scale metabolic model of Bradyrhizobium sp. S23321. It holds 3 reactions and 4 genes.
The model assigns no subsystems; reactions are grouped by the KEGG pathway of their KEGG reaction, so a group may be only a fragment of its pathway. Arrows are two-way because the pipeline did not curate directions.

reaction | equation | compartment | EC | gene rule | PMID
D-alanine:D-alanine ligase (ADP-forming) | H(+) + D-alanyl-D-alanine + ADP + phosphate <-> 2 D-alanine zwitterion + ATP | intracellular | 6.3.2.4 | S23_17220 or S23_60740 | -
D-Alanine:2-oxoglutarate aminotransferase | pyruvate + D-glutamate <-> D-alanine zwitterion + 2-oxoglutarate | intracellular | 2.6.1.21 | S23_62140 | -
alanine racemase | D-alanine zwitterion <-> L-alanine zwitterion | intracellular | 5.1.1.1 | S23_41890 | -

Genes: S23_17220, S23_60740, S23_62140, S23_41890